Organism: Anacardium occidentale
Source: CashewCyc enzyme list, placed on PMN pathways by enzyme name (computationally predicted pathway/genome database)

Reaction steps:
1. UDP-α-D-galactose + a 1,2-diacyl-sn-glycerol => a 1,2-diacyl-3-O-(β-D-galactopyranosyl)-sn-glycerol + UDP + H+ (EC 2.4.1.46)
   enzyme: monogalactosyldiacylglycerol synthase, encoded by Anaoc.0019s0785, Anaoc.0013s0134
2. 2 1,2-diacyl-3-O-(β-D-galactopyranosyl)-sn-glycerol => a 1,2-diacyl-sn-glycerol + a 1,2-diacyl-3-O-[β-D-galactosyl-(1→6)-β-D-galactosyl]-sn-glycerol (EC 2.4.1.184)
   enzyme: beta-monogalactosyldiacylglycerol galactosyltransferase, encoded by Anaoc.0008s0067
3. a 1,2-diacyl-3-O-(β-D-galactopyranosyl)-sn-glycerol + a 1,2-diacyl-3-O-[β-D-galactosyl-(1→6)-β-D-galactosyl]-sn-glycerol => a trigalactosyldiacylglycerol + a 1,2-diacyl-sn-glycerol (EC 2.4.1.184)
   no enzyme is linked to this step in the database
4. a 1,2-diacyl-3-O-(β-D-galactopyranosyl)-sn-glycerol + a trigalactosyldiacylglycerol => a tetragalactosyldiacylglycerol + a 1,2-diacyl-sn-glycerol (EC 2.4.1.184)
   no enzyme is linked to this step in the database
5. UDP-α-D-galactose + a 1,2-diacyl-3-O-(β-D-galactopyranosyl)-sn-glycerol => an α,β-digalactosyldiacylglycerol + UDP + H+ (EC 2.4.1.241)
   enzyme: digalactosyldiacylglycerol synthase, encoded by Anaoc.1583s0002, Anaoc.0681s0005, Anaoc.0002s2060, Anaoc.0006s1862, Anaoc.0001s1652, Anaoc.0011s1060
   follows step 1

Genes (9): Anaoc.0019s0785, Anaoc.0013s0134, Anaoc.0008s0067, Anaoc.1583s0002, Anaoc.0681s0005, Anaoc.0002s2060, Anaoc.0006s1862, Anaoc.0001s1652, Anaoc.0011s1060

Pathway name: galactolipid biosynthesis I

Identifier: PWY-401
Synonyms: galactosylglyceride biosynthesis I; glycosylglyceride biosynthesis
Pathway class: Glycolipid Biosynthesis
Evidence in the reference record: computational

Summary (from the reference record of this pathway):
General Info Phosphoglycerides (phospholipids) are major membrane lipids found in nature which have phosphate as their hydrophilic heads. In contrast, the plant plastid (including chloroplast) membrane only has phosphoglycerides as a minor constituent. Instead, glycosylglycerides (glycolipids) are the main membrane lipids, which have sugars as their hydrophilic heads. There are three important glycosylglycerides: monogalactosyldiacylglycerol (MGDG), digalactosyldiacylglycerol (DGDG), and sulfoquinovosyldiacylglycerol (SQDG, see sulfolipid biosynthesis). Both MGDG and DGDG have galactose as the sugar group and are also known as galactolipids. SQDG has sulfoquinovose as the sugar group and is thus known as sulfolipid. All these glycosylglycerides are synthesized within the chloroplast using diacylglycerol (DAG) as the substrate. In plants, DAG and DAG-derived glycosylglycerides are classified as either prokaryotic or eukaryotic. The prokaryotic pathway uses fatty acids synthesized de novo in plastids. Because of the substrate specificity of plastid acyltransferases, the DAG pool made from the prokaryotic pathway has 16-carbon fatty acids at the sn-2 position of glycerol backbone, and 18-carbon at the sn-1 position. The C18/C16 structure is similar to that of cyanobacteria glycerolipids and is called prokaryotic. In the eukaryotic pathway, fatty acids synthesized in plastids are exported to cytosol, and are used in endoplasmic reticulum for the synthesis of DAG. Because of the substrate specificity of ER isozyme acyltransferases, the DAG pool is highly enriched with 18-carbon fatty acids at sn-1 and sn-2 positions. The C18/C18 structure is only found in eukaryotic lipids, and is thus called eukaryotic. About this pathway In Arabidopsis, MGD1 and DGD1 are responsible for the bulk of MGDG and DGDG biosynthesis, respectively. MGD2, MGD3 and DGD2 are of conditional importance in glycolipid biosynthesis when the plants are under phosphate deprivation. In addition to MGDG and DGDG, under certain circumstances, plants can synthesize higher galactosylated forms of galactoglycerolipids by a galactolipid:galactolipid galactosyltransferase (GGGT). The GGGT activity is not detectable in plants under normal growth conditions. Since GGGT activity also generates a DAG molecule, by providing DAG, it is postulated to be involved in remodeling of MGDG or triacylglycerol biosynthesis in extreme conditions.
